MapMan bin: Cellular respiration > oxidative phosphorylation > NADH dehydrogenase complex > non-core modules > alpha subcomplex
Species: Chenopodium quinoa
Database: MapMan bin assignment (MapMan store resource 546)
Identifier: 2.4.1.4.1
Parent bin: Cellular respiration > oxidative phosphorylation > NADH dehydrogenase complex > non-core modules
Child terms with annotated genes: Cellular respiration > oxidative phosphorylation > NADH dehydrogenase complex > non-core modules > alpha subcomplex > component NDUFA1/MWFE (1); Cellular respiration > oxidative phosphorylation > NADH dehydrogenase complex > non-core modules > alpha subcomplex > component NDUFA12/B17.2 (2); Cellular respiration > oxidative phosphorylation > NADH dehydrogenase complex > non-core modules > alpha subcomplex > component NDUFA13/B16.6 (2); Cellular respiration > oxidative phosphorylation > NADH dehydrogenase complex > non-core modules > alpha subcomplex > component NDUFA2/B8 (2); Cellular respiration > oxidative phosphorylation > NADH dehydrogenase complex > non-core modules > alpha subcomplex > component NDUFA3/B9 (2); Cellular respiration > oxidative phosphorylation > NADH dehydrogenase complex > non-core modules > alpha subcomplex > component NDUFA5/B13 (2); Cellular respiration > oxidative phosphorylation > NADH dehydrogenase complex > non-core modules > alpha subcomplex > component NDUFA6/B14 (3); Cellular respiration > oxidative phosphorylation > NADH dehydrogenase complex > non-core modules > alpha subcomplex > component NDUFA7/B14.5a (2); Cellular respiration > oxidative phosphorylation > NADH dehydrogenase complex > non-core modules > alpha subcomplex > component NDUFA8/PGIV (2); Cellular respiration > oxidative phosphorylation > NADH dehydrogenase complex > non-core modules > alpha subcomplex > component NDUFA9/39kDa (2); Cellular respiration > oxidative phosphorylation > NADH dehydrogenase complex > non-core modules > alpha subcomplex > component NDUFA11/B14.7 (2)

Cellular respiration > oxidative phosphorylation > NADH dehydrogenase complex > non-core modules > alpha subcomplex > component NDUFA1/MWFE (1):
aur62006451-ra

Cellular respiration > oxidative phosphorylation > NADH dehydrogenase complex > non-core modules > alpha subcomplex > component NDUFA12/B17.2 (2):
aur62002057-ra, aur62028171-ra

Cellular respiration > oxidative phosphorylation > NADH dehydrogenase complex > non-core modules > alpha subcomplex > component NDUFA13/B16.6 (2):
aur62035332-ra, aur62035909-ra

Cellular respiration > oxidative phosphorylation > NADH dehydrogenase complex > non-core modules > alpha subcomplex > component NDUFA2/B8 (2):
aur62004226-ra, aur62013622-ra

Cellular respiration > oxidative phosphorylation > NADH dehydrogenase complex > non-core modules > alpha subcomplex > component NDUFA3/B9 (2):
- aur62016412-ra
- aur62004508-ra

Cellular respiration > oxidative phosphorylation > NADH dehydrogenase complex > non-core modules > alpha subcomplex > component NDUFA5/B13 (2):
aur62037745-ra aur62042233-ra

Cellular respiration > oxidative phosphorylation > NADH dehydrogenase complex > non-core modules > alpha subcomplex > component NDUFA6/B14 (3):
aur62042115-ra, aur62031745-ra, aur62032630-ra

Cellular respiration > oxidative phosphorylation > NADH dehydrogenase complex > non-core modules > alpha subcomplex > component NDUFA7/B14.5a (2):
- aur62018194-ra
- aur62038681-ra

Cellular respiration > oxidative phosphorylation > NADH dehydrogenase complex > non-core modules > alpha subcomplex > component NDUFA8/PGIV (2):
aur62022250-ra, aur62031965-ra

Cellular respiration > oxidative phosphorylation > NADH dehydrogenase complex > non-core modules > alpha subcomplex > component NDUFA9/39kDa (2):
- aur62025434-ra
- aur62008805-ra

Cellular respiration > oxidative phosphorylation > NADH dehydrogenase complex > non-core modules > alpha subcomplex > component NDUFA11/B14.7 (2):
aur62012065-ra, aur62024326-ra
